# Protein homeostasis > protein quality control > ER Quality Control (ERQC) machinery > BiP chaperone system > nucleotide exchange factor (Sil1)

Organism: Chara braunii
Source: MapMan bin assignment (PLAZA 5.0)

Genes assigned to this bin (1):
- CBR_g16829

Identifier: 19.1.1.2.6
Parent bin: Protein homeostasis > protein quality control > ER Quality Control (ERQC) machinery > BiP chaperone system
